Organism: Selaginella moellendorffii
Source: MapMan bin assignment (PLAZA 5.0)

Genes assigned to this bin (1):
- SMO144G0039

MapMan bin: Carbohydrate metabolism > nucleotide sugar biosynthesis > UDP-D-glucuronic acid biosynthesis > myo-inositol oxidation pathway (MIOP) > multifunctional UDP-monosaccharide pyrophosphorylase
Identifier: 3.13.3.2.3
Parent bin: Carbohydrate metabolism > nucleotide sugar biosynthesis > UDP-D-glucuronic acid biosynthesis > myo-inositol oxidation pathway (MIOP)
